Urea degradation in Candidatus Protofrankia datiscae

Class: Nitrogen metabolism. Proteins placed by automatic annotation (unreviewed entries).

Sub-pathway: CO(2) and NH(3) from urea (urease route)
Step 1 of 1: urease (EC 3.5.1.5). Genes: ureC (FsymDg_1191, F8AZK7), ureB (FsymDg_1192, F8AZK8), ureA (FsymDg_1193, F8AZK9)
  urea + 2 H2O + H(+) = hydrogencarbonate + 2 NH4(+) [RHEA:20557]
